# Carbon fixation in photosynthetic organisms - Kribbella flavida
KEGG pathway kfl00710
Organism: Kribbella flavida (Prokaryotes > Bacteria > Actinomycetota > Kribbella)
Genes are placed on KEGG's reference pathway by orthology. The organism may not use every step.
Class: Metabolism > Energy metabolism

CAM (Crassulacean acid metabolism), dark (module M00168, complete in this genome)
1. Phosphoenolpyruvate + CO2 => Oxaloacetate. Orthophosphate + Oxaloacetate <=> H2O + Phosphoenolpyruvate + CO2 (R00345, EC 4.1.1.31). Catalysed by phosphoenolpyruvate carboxylase: Kfla_1442.
2. Oxaloacetate => (S)-Malate. (S)-Malate + NAD+ <=> Oxaloacetate + NADH + H+ (R00342, EC 1.1.1.37). Catalysed by malate dehydrogenase: Kfla_1287.

Reductive pentose phosphate cycle (Calvin cycle) (module M00165, partly present)
1. CO2 + D-Ribulose 1,5-bisphosphate => 3-Phospho-D-glycerate. Reaction R00024. No gene is listed for this step.
2. 3-Phospho-D-glycerate => 3-Phospho-D-glyceroyl phosphate. ATP + 3-Phospho-D-glycerate <=> ADP + 3-Phospho-D-glyceroyl phosphate (R01512, EC 2.7.2.3). Catalysed by phosphoglycerate kinase: Kfla_3262.
3. 3-Phospho-D-glyceroyl phosphate => D-Glyceraldehyde 3-phosphate. D-Glyceraldehyde 3-phosphate + Orthophosphate + NAD+ <=> 3-Phospho-D-glyceroyl phosphate + NADH + H+ (R01061, EC 1.2.1.12). Catalysed by glyceraldehyde 3-phosphate dehydrogenase (phosphorylating): Kfla_3261.
4. D-Glyceraldehyde 3-phosphate <=> Glycerone phosphate (R01015, EC 5.3.1.1). Catalysed by triosephosphate isomerase (TIM): Kfla_3263.
5. D-Glyceraldehyde 3-phosphate + Glycerone phosphate => D-Fructose 1,6-bisphosphate. D-Fructose 1,6-bisphosphate <=> Glycerone phosphate + D-Glyceraldehyde 3-phosphate (R01068, EC 4.1.2.13). Catalysed by fructose-bisphosphate aldolase, class II: Kfla_5876, Kfla_6718.
6. D-Fructose 1,6-bisphosphate => D-Fructose 6-phosphate. D-Fructose 1,6-bisphosphate + H2O <=> D-Fructose 6-phosphate + Orthophosphate (R00762, EC 3.1.3.11). Catalysed by fructose-1,6-bisphosphatase II: Kfla_5587.
7. D-Fructose 6-phosphate + D-Glyceraldehyde 3-phosphate <=> D-Erythrose 4-phosphate + D-Xylulose 5-phosphate (R01067, EC 2.2.1.1). Catalysed by transketolase: Kfla_3272.
8. D-Erythrose 4-phosphate + Glycerone phosphate => Sedoheptulose 1,7-bisphosphate. Sedoheptulose 1,7-bisphosphate <=> Glycerone phosphate + D-Erythrose 4-phosphate (R01829, EC 4.1.2.13). Catalysed by fructose-bisphosphate aldolase, class II: Kfla_5876, Kfla_6718.
9. From the product of step 7: D-Erythrose 4-phosphate + D-Fructose 6-phosphate => Sedoheptulose 7-phosphate + D-Glyceraldehyde 3-phosphate. Sedoheptulose 7-phosphate + D-Glyceraldehyde 3-phosphate <=> D-Erythrose 4-phosphate + D-Fructose 6-phosphate (R08575, EC 2.2.1.2). Catalysed by transaldolase: Kfla_3271.
10. From the product of step 8: Sedoheptulose 1,7-bisphosphate => Sedoheptulose 7-phosphate. Reaction R01845. No gene is listed for this step.
11. Sedoheptulose 7-phosphate + D-Glyceraldehyde 3-phosphate <=> D-Ribose 5-phosphate + D-Xylulose 5-phosphate (R01641, EC 2.2.1.1). Catalysed by transketolase: Kfla_3272.
12. D-Ribose 5-phosphate <=> D-Ribulose 5-phosphate (R01056, EC 5.3.1.6). Catalysed by ribose 5-phosphate isomerase B: Kfla_2251.
13. From the product of step 11: D-Xylulose 5-phosphate => D-Ribulose 5-phosphate. D-Ribulose 5-phosphate <=> D-Xylulose 5-phosphate (R01529, EC 5.1.3.1). Catalysed by ribulose-phosphate 3-epimerase: Kfla_5147.
14. D-Ribulose 5-phosphate => D-Ribulose 1,5-bisphosphate. Reaction R01523. No gene is listed for this step.

Further reactions
Pyruvate => Phosphoenolpyruvate. ATP + Pyruvate + Orthophosphate <=> AMP + Phosphoenolpyruvate + Diphosphate (R00206, EC 2.7.9.1). Catalysed by pyruvate, orthophosphate dikinase: Kfla_2494.

Modules complete in this genome
CAM (Crassulacean acid metabolism), dark (M00168)
